MapMan bin: RNA biosynthesis > RNA polymerase II-dependent transcription > transcription co-activation > SAGA complex > SPT recruitment module > component HAF/TAF1
Species: Triticum turgidum
Database: MapMan bin assignment (PLAZA 5.0)
Identifier: 15.3.4.3.3.4
Parent bin: RNA biosynthesis > RNA polymerase II-dependent transcription > transcription co-activation > SAGA complex > SPT recruitment module

Genes assigned to this bin (4):
TRITD7Av1G266070, TRITD7Av1G266090, TRITD7Bv1G218500, TRITD7Bv1G218530
